Lipoate biosynthesis in Richelia sinica FACHB-800 FACHB 800

Genome GCF_019056575.1 (Cyanobacteriota); 3 of 3 orthologous groups present.

- LipA, Lipoate synthase (COG0320; EC 2.8.1.8): B6N60_RS06215 (WP_190601768.1, 305 aa), B6N60_RS18515 (WP_190603908.1, 291 aa)
  [[Fe-S] cluster scaffold protein carrying a second [4Fe-4S](2+) cluster] + N(6)-octanoyl-L-lysyl-[protein] + 2 oxidized [2Fe-2S]-[ferredoxin] + 2 S-adenosyl-L-methionine + 4 H(+) = [[Fe-S] cluster scaffold protein] + N(6)-[(R)-dihydrolipoyl]-L-lysyl-[protein] + 4 Fe(3+) + 2 hydrogen sulfide + 2 5'-deoxyadenosine + 2 L-methionine + 2 reduced [2Fe-2S]-[ferredoxin]
- LipB, Lipoate-protein ligase B (COG0321; EC 2.3.1.181): B6N60_RS14345 (WP_190601343.1, 224 aa)
  octanoyl-[ACP] + L-lysyl-[protein] = N(6)-octanoyl-L-lysyl-[protein] + holo-[ACP] + H(+)
- LplA, Lipoate-protein ligase A (COG0095; EC 6.3.1.20): B6N60_RS14875 (WP_190601566.1, 225 aa)
  L-lysyl-[lipoyl-carrier protein] + (R)-lipoate + ATP = N(6)-[(R)-lipoyl]-L-lysyl-[lipoyl-carrier protein] + AMP + diphosphate + H(+)
